Oxidative phosphorylation in Methylobacterium radiodurans

Class: Energy metabolism. Proteins placed by automatic annotation (unreviewed entries).

Member: cytochrome-c oxidase (EC 7.1.1.9). Genes: ccoN (DK427_20335, A0A2U8VVL0), ctaD (DK427_25235, A0A2U8VXX2)
  4 Fe(II)-[cytochrome c] + O2 + 8 H(+)(in) = 4 Fe(III)-[cytochrome c] + 2 H2O + 4 H(+)(out) [RHEA:11436]
Other members. Genes: ccoP (DK427_20320, A0A2U8VVN0)
